Organism: Amborella trichopoda
Source: PlantRegMap
Method: promoter scan with the factor's binding motif, no further support

Genes with the motif in their promoter (441):
evm_27.TU.AmTr_v1.0_scaffold00142.43, evm_27.TU.AmTr_v1.0_scaffold00103.101, evm_27.TU.AmTr_v1.0_scaffold00197.12, evm_27.TU.AmTr_v1.0_scaffold00016.234, evm_27.TU.AmTr_v1.0_scaffold00014.128, evm_27.TU.AmTr_v1.0_scaffold00021.181, evm_27.TU.AmTr_v1.0_scaffold00194.2, evm_27.TU.AmTr_v1.0_scaffold00034.56, evm_27.TU.AmTr_v1.0_scaffold00151.4, evm_27.TU.AmTr_v1.0_scaffold00023.245, evm_27.TU.AmTr_v1.0_scaffold00002.419, evm_27.TU.AmTr_v1.0_scaffold00913.2, evm_27.TU.AmTr_v1.0_scaffold00138.48, evm_27.TU.AmTr_v1.0_scaffold00094.10, evm_27.TU.AmTr_v1.0_scaffold00079.45, evm_27.TU.AmTr_v1.0_scaffold00105.17, evm_27.TU.AmTr_v1.0_scaffold00059.225, evm_27.TU.AmTr_v1.0_scaffold00033.23, evm_27.TU.AmTr_v1.0_scaffold00053.172, evm_27.TU.AmTr_v1.0_scaffold00072.132, evm_27.TU.AmTr_v1.0_scaffold00013.39, evm_27.TU.AmTr_v1.0_scaffold00088.10, evm_27.TU.AmTr_v1.0_scaffold00085.29, evm_27.TU.AmTr_v1.0_scaffold00003.223, evm_27.TU.AmTr_v1.0_scaffold00501.1,
evm_27.TU.AmTr_v1.0_scaffold00046.83, evm_27.TU.AmTr_v1.0_scaffold00007.360, evm_27.TU.AmTr_v1.0_scaffold00025.112, evm_27.TU.AmTr_v1.0_scaffold00021.190, evm_27.TU.AmTr_v1.0_scaffold00004.163, evm_27.TU.AmTr_v1.0_scaffold00083.15, evm_27.TU.AmTr_v1.0_scaffold00013.75, evm_27.TU.AmTr_v1.0_scaffold00008.190, evm_27.TU.AmTr_v1.0_scaffold00022.246, evm_27.TU.AmTr_v1.0_scaffold00034.111, evm_27.TU.AmTr_v1.0_scaffold00038.9, evm_27.TU.AmTr_v1.0_scaffold00071.39, evm_27.TU.AmTr_v1.0_scaffold00021.297, evm_27.TU.AmTr_v1.0_scaffold00036.197, evm_27.TU.AmTr_v1.0_scaffold00005.243, evm_27.TU.AmTr_v1.0_scaffold00030.177, evm_27.TU.AmTr_v1.0_scaffold00054.67, evm_27.TU.AmTr_v1.0_scaffold00005.142, evm_27.TU.AmTr_v1.0_scaffold00024.53, evm_27.TU.AmTr_v1.0_scaffold01475.1, evm_27.TU.AmTr_v1.0_scaffold00123.7, evm_27.TU.AmTr_v1.0_scaffold00095.85, evm_27.TU.AmTr_v1.0_scaffold00008.65, evm_27.TU.AmTr_v1.0_scaffold00176.2, evm_27.TU.AmTr_v1.0_scaffold00027.54,
evm_27.TU.AmTr_v1.0_scaffold00057.87, evm_27.TU.AmTr_v1.0_scaffold00049.179, evm_27.TU.AmTr_v1.0_scaffold00157.28, evm_27.TU.AmTr_v1.0_scaffold00138.40, evm_27.TU.AmTr_v1.0_scaffold00072.59, evm_27.TU.AmTr_v1.0_scaffold00010.3, evm_27.TU.AmTr_v1.0_scaffold00032.91, evm_27.TU.AmTr_v1.0_scaffold00088.144, evm_27.TU.AmTr_v1.0_scaffold00091.4, evm_27.TU.AmTr_v1.0_scaffold00047.35, evm_27.TU.AmTr_v1.0_scaffold00058.201, evm_27.TU.AmTr_v1.0_scaffold00045.115, evm_27.TU.AmTr_v1.0_scaffold00032.135, evm_27.TU.AmTr_v1.0_scaffold00022.139, evm_27.TU.AmTr_v1.0_scaffold00169.4, evm_27.TU.AmTr_v1.0_scaffold00028.34, evm_27.TU.AmTr_v1.0_scaffold00040.250, evm_27.TU.AmTr_v1.0_scaffold00047.44, evm_27.TU.AmTr_v1.0_scaffold00064.13, evm_27.TU.AmTr_v1.0_scaffold00012.249, evm_27.TU.AmTr_v1.0_scaffold00085.77, evm_27.TU.AmTr_v1.0_scaffold00040.6, evm_27.TU.AmTr_v1.0_scaffold00002.265, evm_27.TU.AmTr_v1.0_scaffold00169.44, evm_27.TU.AmTr_v1.0_scaffold03350.1,
evm_27.TU.AmTr_v1.0_scaffold00014.105, evm_27.TU.AmTr_v1.0_scaffold00007.149, evm_27.TU.AmTr_v1.0_scaffold00001.548, evm_27.TU.AmTr_v1.0_scaffold00131.46, evm_27.TU.AmTr_v1.0_scaffold00045.215, evm_27.TU.AmTr_v1.0_scaffold00087.54, evm_27.TU.AmTr_v1.0_scaffold00007.405, evm_27.TU.AmTr_v1.0_scaffold00120.15, evm_27.TU.AmTr_v1.0_scaffold00013.106, evm_27.TU.AmTr_v1.0_scaffold00012.152, evm_27.TU.AmTr_v1.0_scaffold00059.65, evm_27.TU.AmTr_v1.0_scaffold00109.128, evm_27.TU.AmTr_v1.0_scaffold00170.16, evm_27.TU.AmTr_v1.0_scaffold00138.50, evm_27.TU.AmTr_v1.0_scaffold00003.407, evm_27.TU.AmTr_v1.0_scaffold00154.24, evm_27.TU.AmTr_v1.0_scaffold00022.28, evm_27.TU.AmTr_v1.0_scaffold04975.1, evm_27.TU.AmTr_v1.0_scaffold00036.52, evm_27.TU.AmTr_v1.0_scaffold00016.281, evm_27.TU.AmTr_v1.0_scaffold00100.6, evm_27.TU.AmTr_v1.0_scaffold00002.286, evm_27.TU.AmTr_v1.0_scaffold00009.131, evm_27.TU.AmTr_v1.0_scaffold00013.238, evm_27.TU.AmTr_v1.0_scaffold00055.133,
evm_27.TU.AmTr_v1.0_scaffold00054.23, evm_27.TU.AmTr_v1.0_scaffold00066.186, evm_27.TU.AmTr_v1.0_scaffold00061.91, evm_27.TU.AmTr_v1.0_scaffold00015.109, evm_27.TU.AmTr_v1.0_scaffold00134.39, evm_27.TU.AmTr_v1.0_scaffold00119.59, evm_27.TU.AmTr_v1.0_scaffold00033.124, evm_27.TU.AmTr_v1.0_scaffold00016.59, evm_27.TU.AmTr_v1.0_scaffold00045.270, evm_27.TU.AmTr_v1.0_scaffold00040.192, evm_27.TU.AmTr_v1.0_scaffold00083.42, evm_27.TU.AmTr_v1.0_scaffold00025.25, evm_27.TU.AmTr_v1.0_scaffold00056.29, evm_27.TU.AmTr_v1.0_scaffold00178.11, evm_27.TU.AmTr_v1.0_scaffold00091.17, evm_27.TU.AmTr_v1.0_scaffold00006.200, evm_27.TU.AmTr_v1.0_scaffold00133.4, evm_27.TU.AmTr_v1.0_scaffold00004.210, evm_27.TU.AmTr_v1.0_scaffold00045.207, evm_27.TU.AmTr_v1.0_scaffold00025.44, evm_27.TU.AmTr_v1.0_scaffold00004.176, evm_27.TU.AmTr_v1.0_scaffold00071.181, evm_27.TU.AmTr_v1.0_scaffold00139.5, evm_27.TU.AmTr_v1.0_scaffold00025.166, evm_27.TU.AmTr_v1.0_scaffold00019.347,
evm_27.TU.AmTr_v1.0_scaffold00096.78, evm_27.TU.AmTr_v1.0_scaffold00145.42, evm_27.TU.AmTr_v1.0_scaffold00126.13, evm_27.TU.AmTr_v1.0_scaffold00139.6, evm_27.TU.AmTr_v1.0_scaffold00010.29, evm_27.TU.AmTr_v1.0_scaffold00058.139, evm_27.TU.AmTr_v1.0_scaffold00045.184, evm_27.TU.AmTr_v1.0_scaffold00114.4, evm_27.TU.AmTr_v1.0_scaffold00101.107, evm_27.TU.AmTr_v1.0_scaffold00022.120, evm_27.TU.AmTr_v1.0_scaffold00015.104, evm_27.TU.AmTr_v1.0_scaffold00013.3, evm_27.TU.AmTr_v1.0_scaffold00165.26, evm_27.TU.AmTr_v1.0_scaffold00169.5, evm_27.TU.AmTr_v1.0_scaffold00010.241, evm_27.TU.AmTr_v1.0_scaffold00096.111, evm_27.TU.AmTr_v1.0_scaffold00103.11, evm_27.TU.AmTr_v1.0_scaffold00144.4, evm_27.TU.AmTr_v1.0_scaffold00010.53, evm_27.TU.AmTr_v1.0_scaffold00167.6, evm_27.TU.AmTr_v1.0_scaffold01328.1, evm_27.TU.AmTr_v1.0_scaffold00001.474, evm_27.TU.AmTr_v1.0_scaffold00038.120, evm_27.TU.AmTr_v1.0_scaffold00045.139, evm_27.TU.AmTr_v1.0_scaffold00092.152,
evm_27.TU.AmTr_v1.0_scaffold00144.26, evm_27.TU.AmTr_v1.0_scaffold00040.132, evm_27.TU.AmTr_v1.0_scaffold00342.2, evm_27.TU.AmTr_v1.0_scaffold00008.113, evm_27.TU.AmTr_v1.0_scaffold00055.168, evm_27.TU.AmTr_v1.0_scaffold00023.247, evm_27.TU.AmTr_v1.0_scaffold00046.138, evm_27.TU.AmTr_v1.0_scaffold00001.310, evm_27.TU.AmTr_v1.0_scaffold00131.18, evm_27.TU.AmTr_v1.0_scaffold00057.259, evm_27.TU.AmTr_v1.0_scaffold00007.222, evm_27.TU.AmTr_v1.0_scaffold00002.468, evm_27.TU.AmTr_v1.0_scaffold00011.14, evm_27.TU.AmTr_v1.0_scaffold00117.34, evm_27.TU.AmTr_v1.0_scaffold00027.119, evm_27.TU.AmTr_v1.0_scaffold00001.564, evm_27.TU.AmTr_v1.0_scaffold00119.108, evm_27.TU.AmTr_v1.0_scaffold00017.276, evm_27.TU.AmTr_v1.0_scaffold00047.140, evm_27.TU.AmTr_v1.0_scaffold00046.140, evm_27.TU.AmTr_v1.0_scaffold00002.660, evm_27.TU.AmTr_v1.0_scaffold00049.152, evm_27.TU.AmTr_v1.0_scaffold00099.59, evm_27.TU.AmTr_v1.0_scaffold00001.476, evm_27.TU.AmTr_v1.0_scaffold00013.15,
evm_27.TU.AmTr_v1.0_scaffold00041.231, evm_27.TU.AmTr_v1.0_scaffold00003.228, evm_27.TU.AmTr_v1.0_scaffold00112.23, evm_27.TU.AmTr_v1.0_scaffold00012.10, evm_27.TU.AmTr_v1.0_scaffold00028.27, evm_27.TU.AmTr_v1.0_scaffold00075.24, evm_27.TU.AmTr_v1.0_scaffold00006.179, evm_27.TU.AmTr_v1.0_scaffold00097.26, evm_27.TU.AmTr_v1.0_scaffold00022.9, evm_27.TU.AmTr_v1.0_scaffold00029.184, evm_27.TU.AmTr_v1.0_scaffold00011.222, evm_27.TU.AmTr_v1.0_scaffold00070.59, evm_27.TU.AmTr_v1.0_scaffold00024.141, evm_27.TU.AmTr_v1.0_scaffold00015.75, evm_27.TU.AmTr_v1.0_scaffold00058.20, evm_27.TU.AmTr_v1.0_scaffold00022.112, evm_27.TU.AmTr_v1.0_scaffold00019.393, evm_27.TU.AmTr_v1.0_scaffold00024.167, evm_27.TU.AmTr_v1.0_scaffold00137.62, evm_27.TU.AmTr_v1.0_scaffold00074.36, evm_27.TU.AmTr_v1.0_scaffold00009.257, evm_27.TU.AmTr_v1.0_scaffold00045.246, evm_27.TU.AmTr_v1.0_scaffold00025.132, evm_27.TU.AmTr_v1.0_scaffold00147.33, evm_27.TU.AmTr_v1.0_scaffold00180.30,
evm_27.TU.AmTr_v1.0_scaffold00137.61, evm_27.TU.AmTr_v1.0_scaffold00022.320, evm_27.TU.AmTr_v1.0_scaffold00002.599, evm_27.TU.AmTr_v1.0_scaffold00010.84, evm_27.TU.AmTr_v1.0_scaffold00044.202, evm_27.TU.AmTr_v1.0_scaffold00006.180, evm_27.TU.AmTr_v1.0_scaffold00113.24, evm_27.TU.AmTr_v1.0_scaffold00100.15, evm_27.TU.AmTr_v1.0_scaffold00071.142, evm_27.TU.AmTr_v1.0_scaffold00206.8, evm_27.TU.AmTr_v1.0_scaffold00098.34, evm_27.TU.AmTr_v1.0_scaffold00078.50, evm_27.TU.AmTr_v1.0_scaffold00040.107, evm_27.TU.AmTr_v1.0_scaffold00048.73, evm_27.TU.AmTr_v1.0_scaffold00071.63, evm_27.TU.AmTr_v1.0_scaffold00026.72, evm_27.TU.AmTr_v1.0_scaffold00203.7, evm_27.TU.AmTr_v1.0_scaffold00137.54, evm_27.TU.AmTr_v1.0_scaffold00041.232, evm_27.TU.AmTr_v1.0_scaffold00048.169, evm_27.TU.AmTr_v1.0_scaffold00048.137, evm_27.TU.AmTr_v1.0_scaffold00109.139, evm_27.TU.AmTr_v1.0_scaffold00194.23, evm_27.TU.AmTr_v1.0_scaffold00065.41, evm_27.TU.AmTr_v1.0_scaffold00062.62,
evm_27.TU.AmTr_v1.0_scaffold00029.150, evm_27.TU.AmTr_v1.0_scaffold00193.11, evm_27.TU.AmTr_v1.0_scaffold00095.69, evm_27.TU.AmTr_v1.0_scaffold00053.177, evm_27.TU.AmTr_v1.0_scaffold00154.16, evm_27.TU.AmTr_v1.0_scaffold00023.55, evm_27.TU.AmTr_v1.0_scaffold00056.153, evm_27.TU.AmTr_v1.0_scaffold00021.226, evm_27.TU.AmTr_v1.0_scaffold00011.17, evm_27.TU.AmTr_v1.0_scaffold00026.62, evm_27.TU.AmTr_v1.0_scaffold00033.195, evm_27.TU.AmTr_v1.0_scaffold00021.65, evm_27.TU.AmTr_v1.0_scaffold00006.252, evm_27.TU.AmTr_v1.0_scaffold00014.126, evm_27.TU.AmTr_v1.0_scaffold00021.163, evm_27.TU.AmTr_v1.0_scaffold00009.144, evm_27.TU.AmTr_v1.0_scaffold00072.83, evm_27.TU.AmTr_v1.0_scaffold00013.248, evm_27.TU.AmTr_v1.0_scaffold00007.379, evm_27.TU.AmTr_v1.0_scaffold00024.304, evm_27.TU.AmTr_v1.0_scaffold00028.98, evm_27.TU.AmTr_v1.0_scaffold00040.293, evm_27.TU.AmTr_v1.0_scaffold00049.171, evm_27.TU.AmTr_v1.0_scaffold00082.36, evm_27.TU.AmTr_v1.0_scaffold00020.106,
evm_27.TU.AmTr_v1.0_scaffold00060.85, evm_27.TU.AmTr_v1.0_scaffold00002.126, evm_27.TU.AmTr_v1.0_scaffold00248.2, evm_27.TU.AmTr_v1.0_scaffold00013.18, evm_27.TU.AmTr_v1.0_scaffold00030.6, evm_27.TU.AmTr_v1.0_scaffold00156.34, evm_27.TU.AmTr_v1.0_scaffold00145.36, evm_27.TU.AmTr_v1.0_scaffold00081.13, evm_27.TU.AmTr_v1.0_scaffold00033.224, evm_27.TU.AmTr_v1.0_scaffold00017.108, evm_27.TU.AmTr_v1.0_scaffold00027.64, evm_27.TU.AmTr_v1.0_scaffold00177.36, evm_27.TU.AmTr_v1.0_scaffold00067.113, evm_27.TU.AmTr_v1.0_scaffold00061.105, evm_27.TU.AmTr_v1.0_scaffold00113.19, evm_27.TU.AmTr_v1.0_scaffold00006.291, evm_27.TU.AmTr_v1.0_scaffold00051.47, evm_27.TU.AmTr_v1.0_scaffold00120.30, evm_27.TU.AmTr_v1.0_scaffold00041.158, evm_27.TU.AmTr_v1.0_scaffold00060.24, evm_27.TU.AmTr_v1.0_scaffold00149.9, evm_27.TU.AmTr_v1.0_scaffold00007.171, evm_27.TU.AmTr_v1.0_scaffold00015.94, evm_27.TU.AmTr_v1.0_scaffold00131.57, evm_27.TU.AmTr_v1.0_scaffold00065.33,
evm_27.TU.AmTr_v1.0_scaffold00002.440, evm_27.TU.AmTr_v1.0_scaffold00111.127, evm_27.TU.AmTr_v1.0_scaffold00011.223, evm_27.TU.AmTr_v1.0_scaffold00155.47, evm_27.TU.AmTr_v1.0_scaffold00006.71, evm_27.TU.AmTr_v1.0_scaffold00103.36, evm_27.TU.AmTr_v1.0_scaffold00089.42, evm_27.TU.AmTr_v1.0_scaffold00112.34, evm_27.TU.AmTr_v1.0_scaffold00058.227, evm_27.TU.AmTr_v1.0_scaffold00115.2, evm_27.TU.AmTr_v1.0_scaffold00065.73, evm_27.TU.AmTr_v1.0_scaffold00006.256, evm_27.TU.AmTr_v1.0_scaffold00010.54, evm_27.TU.AmTr_v1.0_scaffold00052.102, evm_27.TU.AmTr_v1.0_scaffold00024.96, evm_27.TU.AmTr_v1.0_scaffold00030.152, evm_27.TU.AmTr_v1.0_scaffold00079.122, evm_27.TU.AmTr_v1.0_scaffold00056.149, evm_27.TU.AmTr_v1.0_scaffold00169.2, evm_27.TU.AmTr_v1.0_scaffold03381.1, evm_27.TU.AmTr_v1.0_scaffold00071.211, evm_27.TU.AmTr_v1.0_scaffold00145.41, evm_27.TU.AmTr_v1.0_scaffold01168.1, evm_27.TU.AmTr_v1.0_scaffold00001.236, evm_27.TU.AmTr_v1.0_scaffold00097.35,
evm_27.TU.AmTr_v1.0_scaffold00057.211, evm_27.TU.AmTr_v1.0_scaffold00164.26, evm_27.TU.AmTr_v1.0_scaffold00021.214, evm_27.TU.AmTr_v1.0_scaffold00121.26, evm_27.TU.AmTr_v1.0_scaffold00019.395, evm_27.TU.AmTr_v1.0_scaffold00056.227, evm_27.TU.AmTr_v1.0_scaffold00052.112, evm_27.TU.AmTr_v1.0_scaffold00101.129, evm_27.TU.AmTr_v1.0_scaffold00001.262, evm_27.TU.AmTr_v1.0_scaffold00055.166, evm_27.TU.AmTr_v1.0_scaffold00120.46, evm_27.TU.AmTr_v1.0_scaffold00010.304, evm_27.TU.AmTr_v1.0_scaffold00009.95, evm_27.TU.AmTr_v1.0_scaffold00169.41, evm_27.TU.AmTr_v1.0_scaffold00021.218, evm_27.TU.AmTr_v1.0_scaffold00004.101, evm_27.TU.AmTr_v1.0_scaffold00048.49, evm_27.TU.AmTr_v1.0_scaffold03150.1, evm_27.TU.AmTr_v1.0_scaffold00137.39, evm_27.TU.AmTr_v1.0_scaffold00046.180, evm_27.TU.AmTr_v1.0_scaffold00048.40, evm_27.TU.AmTr_v1.0_scaffold00006.306, evm_27.TU.AmTr_v1.0_scaffold00343.2, evm_27.TU.AmTr_v1.0_scaffold00032.241, evm_27.TU.AmTr_v1.0_scaffold00021.250,
evm_27.TU.AmTr_v1.0_scaffold00206.7, evm_27.TU.AmTr_v1.0_scaffold00008.45, evm_27.TU.AmTr_v1.0_scaffold00032.211, evm_27.TU.AmTr_v1.0_scaffold00025.185, evm_27.TU.AmTr_v1.0_scaffold00086.104, evm_27.TU.AmTr_v1.0_scaffold00030.214, evm_27.TU.AmTr_v1.0_scaffold00066.176, evm_27.TU.AmTr_v1.0_scaffold00058.172, evm_27.TU.AmTr_v1.0_scaffold00169.20, evm_27.TU.AmTr_v1.0_scaffold00009.273, evm_27.TU.AmTr_v1.0_scaffold00100.40, evm_27.TU.AmTr_v1.0_scaffold00141.42, evm_27.TU.AmTr_v1.0_scaffold00002.458, evm_27.TU.AmTr_v1.0_scaffold00003.417, evm_27.TU.AmTr_v1.0_scaffold00007.245, evm_27.TU.AmTr_v1.0_scaffold00010.125, evm_27.TU.AmTr_v1.0_scaffold00011.18, evm_27.TU.AmTr_v1.0_scaffold00104.66, evm_27.TU.AmTr_v1.0_scaffold00001.433, evm_27.TU.AmTr_v1.0_scaffold00003.219, evm_27.TU.AmTr_v1.0_scaffold00067.137, evm_27.TU.AmTr_v1.0_scaffold00019.237, evm_27.TU.AmTr_v1.0_scaffold00012.93, evm_27.TU.AmTr_v1.0_scaffold00054.25, evm_27.TU.AmTr_v1.0_scaffold00024.239,
evm_27.TU.AmTr_v1.0_scaffold00078.45, evm_27.TU.AmTr_v1.0_scaffold00017.177, evm_27.TU.AmTr_v1.0_scaffold00006.134, evm_27.TU.AmTr_v1.0_scaffold00114.67, evm_27.TU.AmTr_v1.0_scaffold00053.72, evm_27.TU.AmTr_v1.0_scaffold00010.120, evm_27.TU.AmTr_v1.0_scaffold00034.75, evm_27.TU.AmTr_v1.0_scaffold00010.78, evm_27.TU.AmTr_v1.0_scaffold00339.2, evm_27.TU.AmTr_v1.0_scaffold00088.67, evm_27.TU.AmTr_v1.0_scaffold00016.233, evm_27.TU.AmTr_v1.0_scaffold00001.135, evm_27.TU.AmTr_v1.0_scaffold00095.90, evm_27.TU.AmTr_v1.0_scaffold00017.1, evm_27.TU.AmTr_v1.0_scaffold00013.172, evm_27.TU.AmTr_v1.0_scaffold00014.76, evm_27.TU.AmTr_v1.0_scaffold00002.482, evm_27.TU.AmTr_v1.0_scaffold00430.1, evm_27.TU.AmTr_v1.0_scaffold00056.27, evm_27.TU.AmTr_v1.0_scaffold00010.434, evm_27.TU.AmTr_v1.0_scaffold00003.323, evm_27.TU.AmTr_v1.0_scaffold00024.286, evm_27.TU.AmTr_v1.0_scaffold00129.58, evm_27.TU.AmTr_v1.0_scaffold00076.70, evm_27.TU.AmTr_v1.0_scaffold00023.244,
evm_27.TU.AmTr_v1.0_scaffold00103.103, evm_27.TU.AmTr_v1.0_scaffold00128.38, evm_27.TU.AmTr_v1.0_scaffold00069.150, evm_27.TU.AmTr_v1.0_scaffold00088.34, evm_27.TU.AmTr_v1.0_scaffold00011.83, evm_27.TU.AmTr_v1.0_scaffold00093.25, evm_27.TU.AmTr_v1.0_scaffold00059.149, evm_27.TU.AmTr_v1.0_scaffold00021.115, evm_27.TU.AmTr_v1.0_scaffold00009.309, evm_27.TU.AmTr_v1.0_scaffold00022.239, evm_27.TU.AmTr_v1.0_scaffold00197.15, evm_27.TU.AmTr_v1.0_scaffold00045.41, evm_27.TU.AmTr_v1.0_scaffold00029.366, evm_27.TU.AmTr_v1.0_scaffold00066.171, evm_27.TU.AmTr_v1.0_scaffold00112.40, evm_27.TU.AmTr_v1.0_scaffold00061.281, evm_27.TU.AmTr_v1.0_scaffold00007.271, evm_27.TU.AmTr_v1.0_scaffold00104.76, evm_27.TU.AmTr_v1.0_scaffold00055.57, evm_27.TU.AmTr_v1.0_scaffold00136.29, evm_27.TU.AmTr_v1.0_scaffold00119.57, evm_27.TU.AmTr_v1.0_scaffold00024.224, evm_27.TU.AmTr_v1.0_scaffold00024.3, evm_27.TU.AmTr_v1.0_scaffold00084.27, evm_27.TU.AmTr_v1.0_scaffold00067.78,
evm_27.TU.AmTr_v1.0_scaffold00343.4, evm_27.TU.AmTr_v1.0_scaffold00057.33, evm_27.TU.AmTr_v1.0_scaffold00001.94, evm_27.TU.AmTr_v1.0_scaffold00032.238, evm_27.TU.AmTr_v1.0_scaffold00003.54, evm_27.TU.AmTr_v1.0_scaffold00117.63, evm_27.TU.AmTr_v1.0_scaffold00049.145, evm_27.TU.AmTr_v1.0_scaffold00193.15, evm_27.TU.AmTr_v1.0_scaffold00131.19, evm_27.TU.AmTr_v1.0_scaffold00022.16, evm_27.TU.AmTr_v1.0_scaffold00069.61, evm_27.TU.AmTr_v1.0_scaffold00091.65, evm_27.TU.AmTr_v1.0_scaffold00025.391, evm_27.TU.AmTr_v1.0_scaffold00357.3, evm_27.TU.AmTr_v1.0_scaffold00175.8, evm_27.TU.AmTr_v1.0_scaffold00052.85, evm_27.TU.AmTr_v1.0_scaffold00151.12, evm_27.TU.AmTr_v1.0_scaffold00018.131, evm_27.TU.AmTr_v1.0_scaffold00096.108, evm_27.TU.AmTr_v1.0_scaffold00022.283, evm_27.TU.AmTr_v1.0_scaffold00029.346, evm_27.TU.AmTr_v1.0_scaffold00022.96, evm_27.TU.AmTr_v1.0_scaffold00020.80, evm_27.TU.AmTr_v1.0_scaffold00048.66, evm_27.TU.AmTr_v1.0_scaffold00018.32,
evm_27.TU.AmTr_v1.0_scaffold00010.190, evm_27.TU.AmTr_v1.0_scaffold00067.147, evm_27.TU.AmTr_v1.0_scaffold00111.30, evm_27.TU.AmTr_v1.0_scaffold00129.83, evm_27.TU.AmTr_v1.0_scaffold00045.31, evm_27.TU.AmTr_v1.0_scaffold00126.45, evm_27.TU.AmTr_v1.0_scaffold00068.156, evm_27.TU.AmTr_v1.0_scaffold00049.266, evm_27.TU.AmTr_v1.0_scaffold00023.184, evm_27.TU.AmTr_v1.0_scaffold00076.44, evm_27.TU.AmTr_v1.0_scaffold00047.30, evm_27.TU.AmTr_v1.0_scaffold00019.391, evm_27.TU.AmTr_v1.0_scaffold00024.145, evm_27.TU.AmTr_v1.0_scaffold00175.25, evm_27.TU.AmTr_v1.0_scaffold00199.11, evm_27.TU.AmTr_v1.0_scaffold00013.52

Regulon: evm_27.TU.AmTr_v1.0_scaffold00003.302 targets
